7,8-dihydroneopterin triphosphate biosynthesis in Buttiauxella noackiae ATCC 51607

Class: Cofactor biosynthesis. Proteins placed by automatic annotation (unreviewed entries).

Sub-pathway: 7,8-dihydroneopterin triphosphate from GTP
Step 1 of 1: GTP cyclohydrolase I (EC 3.5.4.16). Genes: folE (M979_2101, A0A1B7HPU7)
  GTP + H2O = 7,8-dihydroneopterin 3'-triphosphate + formate + H(+) [RHEA:17473]
